XMP biosynthesis via de novo pathway in Streptomyces marianii

Class: Purine metabolism. Proteins placed by automatic annotation (unreviewed entries).

Sub-pathway: XMP from IMP
Step 1 of 1: IMP dehydrogenase (EC 1.1.1.205). Genes: guaB (FEF34_14785, A0A5R9E2R3)
  IMP + NAD(+) + H2O = XMP + NADH + H(+) [RHEA:11708]
